A KEGG organism pathway
Organism: Microcebus murinus (gray mouse lemur) (Eukaryotes > Animals > Mammals > Primates)
Genes are placed on KEGG's reference pathway by orthology. The organism may not use every step.

Reaction sequence 1:
1. [Protein]-L-serine => (Xyl)1 (Ser)1. UDP-D-xylose + [Protein]-L-serine <=> UDP + G00154 (R05925, EC 2.4.2.26). Catalysed by protein xylosyltransferase: XYLT1 (105866054), XYLT2 (105885112).
2. (Xyl)1 (Ser)1 => (Gal)1 (Xyl)1 (Ser)1. UDP-D-galactose + G00154 <=> UDP + G00155 (R05926, EC 2.4.1.133). Catalysed by xylosylprotein 4-beta-galactosyltransferase: B4GALT7 (105883862).
3. (Gal)1 (Xyl)1 (Ser)1 => (Gal)2 (Xyl)1 (Ser)1. UDP-D-galactose + G00155 <=> UDP + G00156 (R05927, EC 2.4.1.134). Catalysed by galactosylxylosylprotein 3-beta-galactosyltransferase: B3GALT6 (105877638).
4. (Gal)2 (Xyl)1 (Ser)1 => (Gal)2 (GlcA)1 (Xyl)1 (Ser)1. UDP-D-glucuronate + G00156 <=> UDP + G00157 (R05928, EC 2.4.1.135). Catalysed by galactosylgalactosylxylosylprotein 3-beta-glucuronosyltransferase 3: B3GAT3 (105878602).

Reaction sequence 2:
1. (Gal)2 (GlcA)1 (Xyl)1 (Ser)1 => (Gal)2 (GalNAc)1 (GlcA)1 (Xyl)1 (Ser)1. UDP-N-acetyl-D-galactosamine + G00157 <=> UDP + G00158 (R05929, EC 2.4.1.174). Catalysed by chondroitin sulfate N-acetylgalactosaminyltransferase 1/2: CSGALNACT2 (105879006), CSGALNACT1 (105882547).
2. (Gal)2 (GalNAc)1 (GlcA)1 (Xyl)1 (Ser)1 => (Gal)2 (GalNAc)1 (GlcA)2 (Xyl)1 (Ser)1. UDP-D-glucuronate + G00158 <=> UDP + G00159 (R05931, EC 2.4.1.226). Catalysed by chondroitin polymerizing factor: CHPF (105857657); chondroitin polymerizing factor 2: CHPF2 (105883185); chondroitin sulfate synthase: CHSY3 (105858191), CHSY1 (105871286).
3. (Gal)2 (GalNAc)1 (GlcA)2 (Xyl)1 (Ser)1 => (Gal)2 (GalNAc)2 (GlcA)2 (Xyl)1 (Ser)1. UDP-N-acetyl-D-galactosamine + G00159 <=> UDP + G00160 (R05932, EC 2.4.1.175). Catalysed by chondroitin polymerizing factor: CHPF; chondroitin sulfate synthase: CHSY3, CHSY1.

Further reactions:
  Chondroitin <=> Dermatan (R04104, EC 5.1.3.19). Catalysed by chondroitin-glucuronate 5-epimerase: DSE (105864972), DSEL (105869258).

Other genes on the map:
  CHST11 (105875592): chondroitin 4-sulfotransferase 11 [K01017; EC 2.8.2.5]
  CHST3 (105870174): chondroitin 6-sulfotransferase 3 [K01020; EC 2.8.2.17]
  UST (105858024): dermatan/chondrotin sulfate uronyl 2-O-sulfotransferase UST [K03193; EC 2.8.2.-]
  CHST12 (105868483): chondroitin 4-sulfotransferase 12 [K04742; EC 2.8.2.5]
  CHST7 (105862999): chondroitin 6-sulfotransferase 7 [K04743; EC 2.8.2.17]
  CHST14 (105872445): dermatan 4-sulfotransferase 1 [K08105; EC 2.8.2.35]
  CHST15 (105880351): N-acetylgalactosamine 4-sulfate 6-O-sulfotransferase [K08106; EC 2.8.2.33]

This pathway is Glycosaminoglycan biosynthesis - chondroitin sulfate / dermatan sulfate - Microcebus murinus (gray mouse lemur).
KEGG pathway mmur00532
Class: Metabolism > Glycan biosynthesis and metabolism

Glycosaminoglycans (GAGs) are linear polysaccharide chains consisting of repeating disaccharide units and form proteglycans by covalently attaching to their core proteins. Chondroitin sulfate (CS) is a glycosaminoglycan with the disaccharide unit of beta-D-galactosamine (GalNAc) and beta-D-glucuronic acid (GlcA), and often modified with ester-linked sulfate at certain positions. Dermatan sulfate (DS) is a modified form of CS, in which a portion of D-glucuronate residues is epimerized to L-iduronates (IdoA). CS and DS are linked to serine residues in core proteins via a linkage tetrasaccharide formed by the transfer of xylose and three more residues. The assembly process of CS is initiated by transferring GalNAc residue to the linkage tetrasaccharide. The polymerization is catalyzed by bifunctional enzymes (chondroitin synthases) possessing both beta 1,3 glucuronosyltransferase and beta 1,4 N-acetylgalactosaminyltransferase activities. Chondroitin polymerization also requires the action of the chondroitin polymerizing factor. There are various O-sulfation patterns in CS and DS, where 4-O sulfation and 6-O sulfation of GalNAc and 2-O-sulfation of the uronic acids (GlcA / IdoA) are mainly found.

Modules complete in this genome:
  Glycosaminoglycan biosynthesis, linkage tetrasaccharide (M00057)
  Glycosaminoglycan biosynthesis, chondroitin sulfate backbone (M00058)
